A KEGG organism pathway
Organism: Mameliella alba (Prokaryotes > Bacteria > Alphaproteobacteria > Mameliella)
Derived from the reference map by orthology, which does not show that the pathway is active here.

[Reaction sequence 1]
Step 1: Palmitoyl-CoA => trans-Hexadec-2-enoyl-CoA. Palmitoyl-CoA + FAD <=> trans-Hexadec-2-enoyl-CoA + FADH2 (R01279, EC 1.3.8.7, 1.3.8.8). Catalysed by acyl-CoA dehydrogenase: KU6B_17350, KU6B_41570, caiA (KU6B_45160); long-chain-acyl-CoA dehydrogenase: KU6B_12750.
Step 2: trans-Hexadec-2-enoyl-CoA <=> (S)-3-Hydroxyhexadecanoyl-CoA. (S)-3-Hydroxyhexadecanoyl-CoA <=> trans-Hexadec-2-enoyl-CoA + H2O (R04738, EC 4.2.1.17). Catalysed by 3-hydroxyacyl-CoA dehydrogenase / enoyl-CoA hydratase / 3-hydroxybutyryl-CoA epimerase: KU6B_12670.
Step 3: (S)-3-Hydroxyhexadecanoyl-CoA <=> 3-Oxopalmitoyl-CoA. (S)-3-Hydroxyhexadecanoyl-CoA + NAD+ <=> 3-Oxopalmitoyl-CoA + NADH + H+ (R04737, EC 1.1.1.35). Catalysed by 3-hydroxyacyl-CoA dehydrogenase / enoyl-CoA hydratase / 3-hydroxybutyryl-CoA epimerase: KU6B_12670; 3-hydroxyacyl-CoA dehydrogenase: KU6B_04100, KU6B_13460, KU6B_60010.
Step 4: 3-Oxopalmitoyl-CoA <=> Tetradecanoyl-CoA + Acetyl-CoA. Tetradecanoyl-CoA + Acetyl-CoA <=> CoA + 3-Oxopalmitoyl-CoA (R03991, EC 2.3.1.16). Catalysed by acetyl-CoA acyltransferase: KU6B_13470.
Step 5: Tetradecanoyl-CoA => trans-Tetradec-2-enoyl-CoA. Tetradecanoyl-CoA + FAD <=> trans-Tetradec-2-enoyl-CoA + FADH2 (R03990, EC 1.3.8.7, 1.3.8.8). Catalysed by acyl-CoA dehydrogenase: KU6B_17350, KU6B_41570, caiA; long-chain-acyl-CoA dehydrogenase: KU6B_12750.
Step 6: trans-Tetradec-2-enoyl-CoA <=> (S)-3-Hydroxytetradecanoyl-CoA. (S)-3-Hydroxytetradecanoyl-CoA <=> trans-Tetradec-2-enoyl-CoA + H2O (R04740, EC 4.2.1.17). Catalysed by 3-hydroxyacyl-CoA dehydrogenase / enoyl-CoA hydratase / 3-hydroxybutyryl-CoA epimerase: KU6B_12670.
Step 7: (S)-3-Hydroxytetradecanoyl-CoA <=> 3-Oxotetradecanoyl-CoA. (S)-3-Hydroxytetradecanoyl-CoA + NAD+ <=> 3-Oxotetradecanoyl-CoA + NADH (R04739, EC 1.1.1.35). Catalysed by 3-hydroxyacyl-CoA dehydrogenase / enoyl-CoA hydratase / 3-hydroxybutyryl-CoA epimerase: KU6B_12670; 3-hydroxyacyl-CoA dehydrogenase: KU6B_04100, KU6B_13460, KU6B_60010.
Step 8: 3-Oxotetradecanoyl-CoA <=> Lauroyl-CoA + Acetyl-CoA. Lauroyl-CoA + Acetyl-CoA <=> CoA + 3-Oxotetradecanoyl-CoA (R03858, EC 2.3.1.16). Catalysed by acetyl-CoA acyltransferase: KU6B_13470.
Step 9: Lauroyl-CoA => 2-trans-Dodecenoyl-CoA. Lauroyl-CoA + FAD <=> 2-trans-Dodecenoyl-CoA + FADH2 (R03857, EC 1.3.8.7, 1.3.8.8). Catalysed by acyl-CoA dehydrogenase: KU6B_17350, KU6B_41570, caiA; long-chain-acyl-CoA dehydrogenase: KU6B_12750.
Step 10: 2-trans-Dodecenoyl-CoA <=> (S)-3-Hydroxydodecanoyl-CoA. (S)-3-Hydroxydodecanoyl-CoA <=> 2-trans-Dodecenoyl-CoA + H2O (R04170, EC 4.2.1.17). Catalysed by 3-hydroxyacyl-CoA dehydrogenase / enoyl-CoA hydratase / 3-hydroxybutyryl-CoA epimerase: KU6B_12670.
Step 11: (S)-3-Hydroxydodecanoyl-CoA <=> 3-Oxododecanoyl-CoA. (S)-3-Hydroxydodecanoyl-CoA + NAD+ <=> 3-Oxododecanoyl-CoA + NADH + H+ (R04741, EC 1.1.1.35). Catalysed by 3-hydroxyacyl-CoA dehydrogenase / enoyl-CoA hydratase / 3-hydroxybutyryl-CoA epimerase: KU6B_12670; 3-hydroxyacyl-CoA dehydrogenase: KU6B_04100, KU6B_13460, KU6B_60010.
Step 12: 3-Oxododecanoyl-CoA <=> Decanoyl-CoA + Acetyl-CoA. Decanoyl-CoA + Acetyl-CoA <=> CoA + 3-Oxododecanoyl-CoA (R04742, EC 2.3.1.16). Catalysed by acetyl-CoA acyltransferase: KU6B_13470.
Step 13: Decanoyl-CoA => trans-Dec-2-enoyl-CoA. Decanoyl-CoA + FAD <=> trans-Dec-2-enoyl-CoA + FADH2 (R04754, EC 1.3.8.7, 1.3.8.8). Catalysed by acyl-CoA dehydrogenase: KU6B_17350, KU6B_41570, caiA; long-chain-acyl-CoA dehydrogenase: KU6B_12750.
Step 14: trans-Dec-2-enoyl-CoA <=> (S)-Hydroxydecanoyl-CoA. (S)-Hydroxydecanoyl-CoA <=> trans-Dec-2-enoyl-CoA + H2O (R04744, EC 4.2.1.17). Catalysed by 3-hydroxyacyl-CoA dehydrogenase / enoyl-CoA hydratase / 3-hydroxybutyryl-CoA epimerase: KU6B_12670.
Step 15: (S)-Hydroxydecanoyl-CoA <=> 3-Oxodecanoyl-CoA. (S)-Hydroxydecanoyl-CoA + NAD+ <=> 3-Oxodecanoyl-CoA + NADH + H+ (R04743, EC 1.1.1.35). Catalysed by 3-hydroxyacyl-CoA dehydrogenase: KU6B_04100, KU6B_13460, KU6B_60010.
Step 16: 3-Oxodecanoyl-CoA <=> Octanoyl-CoA + Acetyl-CoA. Octanoyl-CoA + Acetyl-CoA <=> CoA + 3-Oxodecanoyl-CoA (R03778, EC 2.3.1.16). Catalysed by acetyl-CoA acyltransferase: KU6B_13470.
Step 17: Octanoyl-CoA => trans-Oct-2-enoyl-CoA. Octanoyl-CoA + FAD <=> trans-Oct-2-enoyl-CoA + FADH2 (R03777, EC 1.3.8.7, 1.3.8.8). Catalysed by acyl-CoA dehydrogenase: KU6B_17350, KU6B_41570, caiA; long-chain-acyl-CoA dehydrogenase: KU6B_12750.
Step 18: trans-Oct-2-enoyl-CoA <=> (S)-3-Hydroxyoctanoyl-CoA. (S)-3-Hydroxyoctanoyl-CoA <=> trans-Oct-2-enoyl-CoA + H2O (R04746, EC 4.2.1.17). Catalysed by 3-hydroxyacyl-CoA dehydrogenase / enoyl-CoA hydratase / 3-hydroxybutyryl-CoA epimerase: KU6B_12670.
Step 19: (S)-3-Hydroxyoctanoyl-CoA <=> 3-Oxooctanoyl-CoA. (S)-3-Hydroxyoctanoyl-CoA + NAD+ <=> 3-Oxooctanoyl-CoA + NADH + H+ (R04745, EC 1.1.1.35). Catalysed by 3-hydroxyacyl-CoA dehydrogenase / enoyl-CoA hydratase / 3-hydroxybutyryl-CoA epimerase: KU6B_12670; 3-hydroxyacyl-CoA dehydrogenase: KU6B_04100, KU6B_13460, KU6B_60010.
Step 20: 3-Oxooctanoyl-CoA <=> Hexanoyl-CoA + Acetyl-CoA. Hexanoyl-CoA + Acetyl-CoA <=> CoA + 3-Oxooctanoyl-CoA (R04747, EC 2.3.1.16). Catalysed by acetyl-CoA acyltransferase: KU6B_13470.
Step 21: Hexanoyl-CoA => trans-Hex-2-enoyl-CoA. Hexanoyl-CoA + FAD <=> trans-Hex-2-enoyl-CoA + FADH2 (R04751, EC 1.3.8.7, 1.3.8.8). Catalysed by acyl-CoA dehydrogenase: KU6B_17350, KU6B_41570, caiA; long-chain-acyl-CoA dehydrogenase: KU6B_12750.
Step 22: trans-Hex-2-enoyl-CoA <=> (S)-Hydroxyhexanoyl-CoA. (S)-Hydroxyhexanoyl-CoA <=> trans-Hex-2-enoyl-CoA + H2O (R04749, EC 4.2.1.17). Catalysed by 3-hydroxyacyl-CoA dehydrogenase / enoyl-CoA hydratase / 3-hydroxybutyryl-CoA epimerase: KU6B_12670.
Step 23: (S)-Hydroxyhexanoyl-CoA <=> 3-Oxohexanoyl-CoA. (S)-Hydroxyhexanoyl-CoA + NAD+ <=> 3-Oxohexanoyl-CoA + NADH + H+ (R04748, EC 1.1.1.35). Catalysed by 3-hydroxyacyl-CoA dehydrogenase / enoyl-CoA hydratase / 3-hydroxybutyryl-CoA epimerase: KU6B_12670; 3-hydroxyacyl-CoA dehydrogenase: KU6B_04100, KU6B_13460, KU6B_60010.
Step 24: 3-Oxohexanoyl-CoA <=> Butanoyl-CoA + Acetyl-CoA. Acetyl-CoA + Butanoyl-CoA <=> CoA + 3-Oxohexanoyl-CoA (R01177, EC 2.3.1.16, 2.3.1.9). Catalysed by acetyl-CoA C-acetyltransferase: KU6B_01000, KU6B_12730, KU6B_38000, KU6B_42780, KU6B_42790, KU6B_45610, KU6B_49090; acetyl-CoA acyltransferase: KU6B_13470.
Step 25: Butanoyl-CoA => Crotonoyl-CoA. Butanoyl-CoA + FAD <=> FADH2 + Crotonoyl-CoA (R01175, EC 1.3.8.7). Catalysed by acyl-CoA dehydrogenase: KU6B_17350, KU6B_41570, caiA.
Step 26: Crotonoyl-CoA <=> (S)-3-Hydroxybutanoyl-CoA. (S)-3-Hydroxybutanoyl-CoA <=> Crotonoyl-CoA + H2O (R03026, EC 4.2.1.17). Catalysed by 3-hydroxyacyl-CoA dehydrogenase / enoyl-CoA hydratase / 3-hydroxybutyryl-CoA epimerase: KU6B_12670.
Step 27: (S)-3-Hydroxybutanoyl-CoA <=> Acetoacetyl-CoA. (S)-3-Hydroxybutanoyl-CoA + NAD+ <=> Acetoacetyl-CoA + NADH + H+ (R01975, EC 1.1.1.35). Catalysed by 3-hydroxyacyl-CoA dehydrogenase / enoyl-CoA hydratase / 3-hydroxybutyryl-CoA epimerase: KU6B_12670; 3-hydroxyacyl-CoA dehydrogenase: KU6B_04100, KU6B_13460, KU6B_60010.
Step 28: Acetoacetyl-CoA <=> Acetyl-CoA. 2 Acetyl-CoA <=> CoA + Acetoacetyl-CoA (R00238, EC 2.3.1.16, 2.3.1.9). Catalysed by acetyl-CoA C-acetyltransferase: KU6B_01000, KU6B_12730, KU6B_38000, KU6B_42780, KU6B_42790, KU6B_45610, KU6B_49090; acetyl-CoA acyltransferase: KU6B_13470.

[Further reactions]
* Hexadecanoic acid <=> Palmitoyl-CoA. ATP + Hexadecanoic acid + CoA <=> AMP + Palmitoyl-CoA + Diphosphate (R01280, EC 6.2.1.3). Catalysed by long-chain-fatty-acid---CoA ligase: KU6B_43310, KU6B_49100.
* (S)-3-Hydroxybutanoyl-CoA <=> (R)-3-Hydroxybutanoyl-CoA (R03276, EC 5.1.2.3). Catalysed by 3-hydroxyacyl-CoA dehydrogenase / enoyl-CoA hydratase / 3-hydroxybutyryl-CoA epimerase: KU6B_12670.
* Glutaryl-CoA => Crotonoyl-CoA. Glutaryl-CoA + FAD <=> FADH2 + Crotonoyl-CoA + CO2 (R02487, EC 1.3.8.6). Catalysed by glutaryl-CoA dehydrogenase: KU6B_27340.
* Primary alcohol <=> Aldehyde. Primary alcohol + NAD+ <=> Aldehyde + NADH + H+ (R00623, EC 1.1.1.1). Catalysed by S-(hydroxymethyl)glutathione dehydrogenase / alcohol dehydrogenase: adhI_1 (KU6B_01990), KU6B_14420, KU6B_44890, adhI_2 (KU6B_56440).
* Aldehyde <=> Fatty acid. Aldehyde + NAD+ + H2O <=> Fatty acid + NADH + H+ (R00631, EC 1.2.1.3). Catalysed by aldehyde dehydrogenase (NAD+): KU6B_07590, KU6B_07600, KU6B_42700.
* Fatty acid => omega-Hydroxy fatty acid. Fatty acid + Oxygen + 2 Reduced rubredoxin + 2 H+ <=> omega-Hydroxy fatty acid + 2 Oxidized rubredoxin + H2O (R01347, EC 1.14.15.3). Catalysed by alkane 1-monooxygenase: KU6B_07760, KU6B_17700.
* Oxidized rubredoxin => Reduced rubredoxin. 2 Reduced rubredoxin + NAD+ + H+ <=> 2 Oxidized rubredoxin + NADH (R02000, EC 1.18.1.3). Catalysed by 3-phenylpropionate/trans-cinnamate dioxygenase ferredoxin reductase component: KU6B_05030, KU6B_07900, KU6B_55430.
* Reduced rubredoxin + Alkane => Primary alcohol + Oxidized rubredoxin. Alkane + 2 Reduced rubredoxin + Oxygen + 2 H+ <=> 2 Oxidized rubredoxin + Primary alcohol + H2O (R02281, EC 1.14.15.3). Catalysed by alkane 1-monooxygenase: KU6B_07760, KU6B_17700.

This pathway is Fatty acid degradation - Mameliella alba.
KEGG pathway malu00071
Class: Metabolism > Lipid metabolism

[Modules complete in this genome]
* beta-Oxidation, acyl-CoA synthesis (M00086)
* beta-Oxidation (M00087)
